Organism: Homo sapiens
Category: Metabolite Pathway / Metabolic

## Summary
Tridecanedioylcarnitine is an acylcarnitine. The general role of acylcarnitines is to transport acyl-groups, organic acids and fatty acids, from the cytoplasm into the mitochondria so that they can be broken down to produce energy. As part of this process, tridecanedioic acid is first transported into the cell via the long-chain fatty acid transport protein 1 (FATP1). Once inside the cell it undergoes a reaction to form an acyl-CoA derivative called tridecanedioyl-CoA. This reaction is facilitated by the long-chain fatty-acid CoA ligase 1 protein, which adds a CoA moiety to appropriate acyl groups. Many acyl-CoA groups will then further react with other zwitterionic compounds such as carnitine (to form acylcarnitines) and amino acids (to form acyl amides). The carnitine needed to form acylcarnitines inside the cell is transported into the cell by the organic cation/carnitine transporter 2. In forming an acylcarnitine derivative, tridecanedioyl-CoA reacts with L-carnitine to form tridecanedioylcarnitine. This reaction is catalyzed by carnitine O-palmitoyltransferase. This enzyme resides in the mitochondrial outer membrane. While this reaction takes place, the tridecanedioylcarnitine is moved into the mitochondrial intermembrane space. Following the reaction, the newly synthesized acylcarnitine is transported into the mitochondrial matrix by a mitochondrial carnitine/acylcarnitine carrier protein found in the mitochondrial inner membrane. Once in the matrix, tridecanedioylcarnitine can react with the carnitine O-palmitoyltransferase 2 enzyme found in the mitochondrial inner membrane to once again form tridecanedioyl-CoA and L-carnitine. Tridecanedioyl-CoA then enters into the mitochondrial beta-oxidation pathway to form aceytl-CoA. Acetyl-CoA can go on to enter the TCA cycle, or it can react with L-carnitine to form L-acetylcarnitine in a reaction catalyzed by Carnitine O-acetyltransferase. This reaction can occur in both directions, and L-acetylcarnitine and CoA can react to form acetyl-CoA and L-carnitine in certain circumstances. Finally, acetyl-CoA in the cytosol can be catalyzed by acetyl-CoA carboxylase 1 to form malonyl-CoA, which inhibits the action of carnitine O-palmitoyltransferase 1, thereby preventing tridecanedioylcarnitine from forming and thereby preventing it from being transported into the mitochondria.

## Proteins
Carnitine O-palmitoyltransferase 1, liver isoform (CPT1A, P50416); Long-chain fatty acid transport protein 1 (SLC27A1, Q6PCB7); Mitochondrial carnitine/acylcarnitine carrier protein (SLC25A20, O43772); Long-chain-fatty-acid--CoA ligase 1 (ACSL1, P33121); Acetyl-CoA carboxylase 1 (ACACA, Q13085); Malonyl-CoA decarboxylase, mitochondrial (MLYCD, O95822); Carnitine O-palmitoyltransferase 2, mitochondrial (CPT2, P23786); Carnitine O-acetyltransferase (CRAT, P43155); Transporter

## Genes in the diagram
SLC22A5

## Compounds and other labels in the diagram
Acetyl-CoA; Adenosine monophosphate; Adenosine triphosphate; Biotin; Carbon dioxide; Coenzyme A; Fatty Acids; L-Acetylcarnitine; L-Carnitine; Magnesium; Malonyl-CoA; Manganese; Pyrophosphate

## Reactions among these elements
1. Malonyl-CoA => Acetyl-CoA + Carbon dioxide; catalysed by Malonyl-CoA decarboxylase, mitochondrial (MLYCD)
2. Acetyl-CoA + L-Carnitine <=> L-Acetylcarnitine + Coenzyme A; catalysed by Carnitine O-acetyltransferase (CRAT)
3. L-Acetylcarnitine + L-Carnitine => Acetyl-CoA + Coenzyme A; catalysed by Carnitine O-acetyltransferase (CRAT)
4. Acetyl-CoA => Malonyl-CoA; catalysed by Acetyl-CoA carboxylase 1 (ACACA)

## References
PMID 1607358, PMID 8584017, PMID 14702039, PMID 12189492, PMID 7892212

Pathway: Acylcarnitine Tridecanedioylcarnitine (SMP0124139, PW125595)